5-methoxycarbonylmethyl-2-thiouridine-tRNA biosynthesis in Caenorhabditis brenneri

Class: tRNA modification. Proteins placed by automatic annotation (unreviewed entries).

Member: tRNA carboxymethyluridine synthase (EC 2.3.1.311). Genes: CAEBREN_31657 (G0MPB0), CAEBREN_32546 (G0PLV1)
  uridine(34) in tRNA + acetyl-CoA + S-adenosyl-L-methionine + H2O = 5-(carboxymethyl)uridine(34) in tRNA + 5'-deoxyadenosine + L-methionine + CoA + 2 H(+) [RHEA:61020]
Other members. Genes: Cbn-elpc-2 (CAEBREN_16726, G0MC16), CAEBREN_21892 (G0MF62), urm-1 (CAEBREN_10413, G0MKV0), tut-2 (CAEBREN_17008, G0N8R2), CAEBREN_17051 (G0NG99), CAEBREN_21412 (G0P212), moc-3 (CAEBREN_08061, G0P4R6), tut-1 (CAEBREN_25375, G0P7E9), CAEBREN_23029 (G0P8L2), tut-1 (CAEBREN_07622, G0P9H5), moc-3 (CAEBREN_03284, G0PBC3)
